Pathway: Lipoic acid metabolism - Solanum dulcamara (climbing nightshade)
KEGG pathway sdul00785
Organism: Solanum dulcamara (climbing nightshade) (Eukaryotes > Plants > Eudicots > Nightshade family)
Projected from a reference pathway through KEGG orthologs, so not all of it need apply to this organism.
Class: Metabolism > Metabolism of cofactors and vitamins

Pyruvate oxidation, pyruvate => acetyl-CoA (module M00307, complete in this genome):
Step 1: Pyruvate + Thiamin diphosphate => 2-(alpha-Hydroxyethyl)thiamine diphosphate. Pyruvate + Thiamin diphosphate <=> 2-(alpha-Hydroxyethyl)thiamine diphosphate + CO2 (R00014, EC 1.2.4.1). Catalysed by pyruvate dehydrogenase E1 component subunit alpha: 129870551, 129870812, 129880264, 129892548; pyruvate dehydrogenase E1 component subunit beta: 129899597, 129889030, 129869996, 129896659.
Step 2: 2-(alpha-Hydroxyethyl)thiamine diphosphate + Enzyme N6-(lipoyl)lysine <=> [Dihydrolipoyllysine-residue acetyltransferase] S-acetyldihydrolipoyllysine + Thiamin diphosphate (R03270, EC 1.2.4.1). Catalysed by pyruvate dehydrogenase E1 component subunit alpha: 129870551, 129870812, 129880264, 129892548; pyruvate dehydrogenase E1 component subunit beta: 129899597, 129889030, 129869996, 129896659.
Step 3: [Dihydrolipoyllysine-residue acetyltransferase] S-acetyldihydrolipoyllysine => Acetyl-CoA + Enzyme N6-(dihydrolipoyl)lysine. Acetyl-CoA + Enzyme N6-(dihydrolipoyl)lysine <=> CoA + [Dihydrolipoyllysine-residue acetyltransferase] S-acetyldihydrolipoyllysine (R02569, EC 2.3.1.12). Catalysed by pyruvate dehydrogenase E2 component (dihydrolipoyllysine-residue acetyltransferase): 129899582, 129902512, 129879968, 129891639, 129895451.
* Alternative to steps 1-3: Pyruvate => Acetyl-CoA. Pyruvate + CoA + NAD+ <=> Acetyl-CoA + CO2 + NADH + H+ (R00209, EC 1.2.1.104). Catalysed by pyruvate dehydrogenase E1 component subunit alpha: 129870551, 129870812, 129880264, 129892548; pyruvate dehydrogenase E1 component subunit beta: 129899597, 129889030, 129869996, 129896659; dihydrolipoyl dehydrogenase: 129886097, 129880918, 129880934, 129883518; pyruvate dehydrogenase E2 component (dihydrolipoyllysine-residue acetyltransferase): 129899582, 129902512, 129879968, 129891639, 129895451.
Step 4: Enzyme N6-(dihydrolipoyl)lysine <=> Enzyme N6-(lipoyl)lysine. Enzyme N6-(dihydrolipoyl)lysine + NAD+ <=> Enzyme N6-(lipoyl)lysine + NADH + H+ (R07618, EC 1.8.1.4). Catalysed by dihydrolipoyl dehydrogenase: 129886097, 129880918, 129880934, 129883518.

Lipoic acid biosynthesis, plants and bacteria, octanoyl-ACP => dihydrolipoyl-E2/H (module M00881, complete in this genome):
Step 1: Octanoyl-[acp] => [Lipoyl-carrier protein E2]-N6-octanoyl-L-lysine. Octanoyl-[acp] + Lipoyl-carrier protein E2 <=> [Lipoyl-carrier protein E2]-N6-octanoyl-L-lysine + Acyl-carrier protein (R12427, EC 2.3.1.181). Catalysed by lipoyl(octanoyl) transferase: 129902032.
Step 2: [Lipoyl-carrier protein E2]-N6-octanoyl-L-lysine => Enzyme N6-(dihydrolipoyl)lysine. [Lipoyl-carrier protein E2]-N6-octanoyl-L-lysine + [Fe-S] cluster scaffold protein carrying a [4Fe-4S]2+ cluster + 2 S-Adenosyl-L-methionine + 2 Reduced [2Fe-2S] ferredoxin + 8 H+ <=> Enzyme N6-(dihydrolipoyl)lysine + [Fe-S] cluster scaffold protein + 2 Hydrogen sulfide + 4 Fe2+ + 2 L-Methionine + 2 5'-Deoxyadenosine + 2 Oxidized [2Fe-2S] ferredoxin (R12423, EC 2.8.1.8). Catalysed by lipoyl synthase: 129891958, 129883944.
Step 3: From the substrate of step 1: Octanoyl-[acp] => [Glycine cleavage system H]-N6-octanoyl-L-lysine. Octanoyl-[acp] + Glycine cleavage system H <=> [Glycine cleavage system H]-N6-octanoyl-L-lysine + Acyl-carrier protein (R12428, EC 2.3.1.181). Catalysed by lipoyl(octanoyl) transferase: 129902032; lipoyl(octanoyl) transferase 2: 129879913, 129892817.
Step 4: [Glycine cleavage system H]-N6-octanoyl-L-lysine => Dihydrolipoylprotein. [Glycine cleavage system H]-N6-octanoyl-L-lysine + [Fe-S] cluster scaffold protein carrying a [4Fe-4S]2+ cluster + 2 S-Adenosyl-L-methionine + 2 Reduced [2Fe-2S] ferredoxin + 8 H+ <=> Dihydrolipoylprotein + [Fe-S] cluster scaffold protein + 2 Hydrogen sulfide + 4 Fe2+ + 2 L-Methionine + 2 5'-Deoxyadenosine + 2 Oxidized [2Fe-2S] ferredoxin (R12424, EC 2.8.1.8). Catalysed by lipoyl synthase: 129891958, 129883944.

Glycine cleavage system (module M00621, complete in this genome):
Step 1: Glycine + Lipoylprotein <=> [Protein]-S8-aminomethyldihydrolipoyllysine + CO2 (R03425, EC 1.4.4.2). Catalysed by glycine cleavage system P protein (glycine dehydrogenase): 129889241.
Step 2: [Protein]-S8-aminomethyldihydrolipoyllysine + Tetrahydrofolate <=> Dihydrolipoylprotein + 5,10-Methylenetetrahydrofolate + Ammonia (R04125, EC 2.1.2.10). Catalysed by glycine cleavage system T protein (aminomethyltransferase): 129872807.
Step 3: Dihydrolipoylprotein <=> Lipoylprotein. Dihydrolipoylprotein + NAD+ <=> Lipoylprotein + NADH + H+ (R03815, EC 1.8.1.4). Catalysed by dihydrolipoyl dehydrogenase: 129886097, 129880918, 129880934, 129883518.
Step 4: From the substrate of step 2: Glycine + Tetrahydrofolate => Ammonia + 5,10-Methylenetetrahydrofolate. Glycine + Tetrahydrofolate + NAD+ <=> 5,10-Methylenetetrahydrofolate + Ammonia + CO2 + NADH + H+ (R01221, EC 1.4.1.27). Catalysed by glycine cleavage system P protein (glycine dehydrogenase): 129889241; dihydrolipoyl dehydrogenase: 129886097, 129880918, 129880934, 129883518; glycine cleavage system T protein (aminomethyltransferase): 129872807; glycine cleavage system H protein: 129898896, 129888757, 129874742.

Further reactions:
* Links Enzyme N6-(dihydrolipoyl)lysine + 2-Methylpropanoyl-CoA and [Dihydrolipoyllysine-residue (2-methylpropanoyl)transferase] S-(2-methylpropanoyl)dihydrolipoyllysine. 2-Methylpropanoyl-CoA + Enzyme N6-(dihydrolipoyl)lysine <=> CoA + [Dihydrolipoyllysine-residue (2-methylpropanoyl)transferase] S-(2-methylpropanoyl)dihydrolipoyllysine (R02662, EC 2.3.1.168). Catalysed by 2-oxoisovalerate dehydrogenase E2 component (dihydrolipoyl transacylase): 129887308.
* Links Enzyme N6-(dihydrolipoyl)lysine + (S)-2-Methylbutanoyl-CoA and [Dihydrolipoyllysine-residue (2-methylpropanoyl)transferase] S-(2-methylbutanoyl)dihydrolipoyllysine. (S)-2-Methylbutanoyl-CoA + Enzyme N6-(dihydrolipoyl)lysine <=> CoA + [Dihydrolipoyllysine-residue (2-methylpropanoyl)transferase] S-(2-methylbutanoyl)dihydrolipoyllysine (R03174, EC 2.3.1.168). Catalysed by 2-oxoisovalerate dehydrogenase E2 component (dihydrolipoyl transacylase): 129887308.
* Links Enzyme N6-(dihydrolipoyl)lysine + 3-Methylbutanoyl-CoA and [Dihydrolipoyllysine-residue (2-methylpropanoyl)transferase] S-(3-methylbutanoyl)dihydrolipoyllysine. 3-Methylbutanoyl-CoA + Enzyme N6-(dihydrolipoyl)lysine <=> CoA + [Dihydrolipoyllysine-residue (2-methylpropanoyl)transferase] S-(3-methylbutanoyl)dihydrolipoyllysine (R04097, EC 2.3.1.168). Catalysed by 2-oxoisovalerate dehydrogenase E2 component (dihydrolipoyl transacylase): 129887308.
* 2-Oxoglutarate + Thiamin diphosphate => 3-Carboxy-1-hydroxypropyl-ThPP. 2-Oxoglutarate + Thiamin diphosphate <=> 3-Carboxy-1-hydroxypropyl-ThPP + CO2 (R00621, EC 1.2.4.2). Catalysed by 2-oxoglutarate dehydrogenase E1 component: 129870110, 129881029.
* 3-Carboxy-1-hydroxypropyl-ThPP + Enzyme N6-(lipoyl)lysine <=> [Dihydrolipoyllysine-residue succinyltransferase] S-succinyldihydrolipoyllysine + Thiamin diphosphate (R03316, EC 1.2.4.2). Catalysed by 2-oxoglutarate dehydrogenase E1 component: 129870110, 129881029.
* Links Thiamin diphosphate + 3-Methyl-2-oxobutanoic acid and 2-Methyl-1-hydroxypropyl-ThPP. 3-Methyl-2-oxobutanoic acid + Thiamin diphosphate <=> 2-Methyl-1-hydroxypropyl-ThPP + CO2 (R07599, EC 1.2.4.4). Catalysed by 2-oxoisovalerate dehydrogenase E1 component subunit alpha: 129900251, 129901691, 129903384, 129881179; 2-oxoisovalerate dehydrogenase E1 component subunit beta: 129887457.
* Links 2-Methyl-1-hydroxypropyl-ThPP + Enzyme N6-(lipoyl)lysine and Thiamin diphosphate + [Dihydrolipoyllysine-residue (2-methylpropanoyl)transferase] S-(2-methylpropanoyl)dihydrolipoyllysine. 2-Methyl-1-hydroxypropyl-ThPP + Enzyme N6-(lipoyl)lysine <=> [Dihydrolipoyllysine-residue (2-methylpropanoyl)transferase] S-(2-methylpropanoyl)dihydrolipoyllysine + Thiamin diphosphate (R07600, EC 1.2.4.4). Catalysed by 2-oxoisovalerate dehydrogenase E1 component subunit alpha: 129900251, 129901691, 129903384, 129881179; 2-oxoisovalerate dehydrogenase E1 component subunit beta: 129887457.
* Links Thiamin diphosphate + 4-Methyl-2-oxopentanoate and 3-Methyl-1-hydroxybutyl-ThPP. 4-Methyl-2-oxopentanoate + Thiamin diphosphate <=> 3-Methyl-1-hydroxybutyl-ThPP + CO2 (R07601, EC 1.2.4.4). Catalysed by 2-oxoisovalerate dehydrogenase E1 component subunit alpha: 129900251, 129901691, 129903384, 129881179; 2-oxoisovalerate dehydrogenase E1 component subunit beta: 129887457.
* Links 3-Methyl-1-hydroxybutyl-ThPP + Enzyme N6-(lipoyl)lysine and Thiamin diphosphate + [Dihydrolipoyllysine-residue (2-methylpropanoyl)transferase] S-(3-methylbutanoyl)dihydrolipoyllysine. 3-Methyl-1-hydroxybutyl-ThPP + Enzyme N6-(lipoyl)lysine <=> [Dihydrolipoyllysine-residue (2-methylpropanoyl)transferase] S-(3-methylbutanoyl)dihydrolipoyllysine + Thiamin diphosphate (R07602, EC 1.2.4.4). Catalysed by 2-oxoisovalerate dehydrogenase E1 component subunit alpha: 129900251, 129901691, 129903384, 129881179; 2-oxoisovalerate dehydrogenase E1 component subunit beta: 129887457.
* Links Thiamin diphosphate + (S)-3-Methyl-2-oxopentanoic acid and 2-Methyl-1-hydroxybutyl-ThPP. (S)-3-Methyl-2-oxopentanoic acid + Thiamin diphosphate <=> 2-Methyl-1-hydroxybutyl-ThPP + CO2 (R07603, EC 1.2.4.4). Catalysed by 2-oxoisovalerate dehydrogenase E1 component subunit alpha: 129900251, 129901691, 129903384, 129881179; 2-oxoisovalerate dehydrogenase E1 component subunit beta: 129887457.
* Links 2-Methyl-1-hydroxybutyl-ThPP + Enzyme N6-(lipoyl)lysine and Thiamin diphosphate + [Dihydrolipoyllysine-residue (2-methylpropanoyl)transferase] S-(2-methylbutanoyl)dihydrolipoyllysine. 2-Methyl-1-hydroxybutyl-ThPP + Enzyme N6-(lipoyl)lysine <=> [Dihydrolipoyllysine-residue (2-methylpropanoyl)transferase] S-(2-methylbutanoyl)dihydrolipoyllysine + Thiamin diphosphate (R07604, EC 1.2.4.4). Catalysed by 2-oxoisovalerate dehydrogenase E1 component subunit alpha: 129900251, 129901691, 129903384, 129881179; 2-oxoisovalerate dehydrogenase E1 component subunit beta: 129887457.
* [Dihydrolipoyllysine-residue succinyltransferase] S-glutaryldihydrolipoyllysine => Enzyme N6-(dihydrolipoyl)lysine + Glutaryl-CoA. Glutaryl-CoA + Enzyme N6-(dihydrolipoyl)lysine <=> CoA + [Dihydrolipoyllysine-residue succinyltransferase] S-glutaryldihydrolipoyllysine (R02571, EC 2.3.1.61). Catalysed by 2-oxoglutarate dehydrogenase E2 component (dihydrolipoamide succinyltransferase): 129870365, 129892254.
* [Dihydrolipoyllysine-residue succinyltransferase] S-succinyldihydrolipoyllysine => Succinyl-CoA + Enzyme N6-(dihydrolipoyl)lysine. Succinyl-CoA + Enzyme N6-(dihydrolipoyl)lysine <=> CoA + [Dihydrolipoyllysine-residue succinyltransferase] S-succinyldihydrolipoyllysine (R02570, EC 2.3.1.61). Catalysed by 2-oxoglutarate dehydrogenase E2 component (dihydrolipoamide succinyltransferase): 129870365, 129892254.

Modules complete in this genome:
* Glycine cleavage system (M00621)
* Pyruvate oxidation, pyruvate => acetyl-CoA (M00307)
* Lipoic acid biosynthesis, plants and bacteria, octanoyl-ACP => dihydrolipoyl-E2/H (M00881)
* Lipoic acid biosynthesis, eukaryotes, octanoyl-ACP => dihydrolipoyl-H (M00882)
